Glycolate biosynthesis in Klebsiella aerogenes KCTC 2190

Class: Organic acid metabolism. Proteins placed by automatic annotation (unreviewed entries).

Sub-pathway: glycolate from 2-phosphoglycolate
Step 1 of 1: phosphoglycolate phosphatase (EC 3.1.3.18). Genes: gph (EAE_05140, A0A0H3FME6)
  2-phosphoglycolate + H2O = glycolate + phosphate [RHEA:14369]
